Terpenoid backbone biosynthesis in Flavobacterium sp. S1
Subsystem of Flavobacterium_sp_S1_bc01_testmultiplegenomes (TheMEMOLab/SalmonMicrobialGenomeAtlas_SMGA), a genome-scale metabolic model of Flavobacterium sp. S1. It holds 10 reactions and 6 genes.
The model file names no subsystems; reactions are grouped by the subsystem or pathway that their identifiers have in BiGG, VMH, KEGG or MetaCyc, so a group may be only a fragment of its pathway.

- 2 H+ + 2 NADPH + Hydroxymethylglutaryl CoA → 2 NADP+ + CoA + mev_R in the cytosol. Mevalonate NADP plus oxidoreductase CoA acylating (EC 1.1.1.34), encoded by Flavobacterium_sp._S1_bc01__testmultiplegenomes.RAST.CDS.1071.
- ATP + mev_R → H+ + ADP + R 5 Phosphomevalonate in the cytosol. ATP R mevalonate 5 phosphotransferase (EC 2.7.1.36), encoded by Flavobacterium_sp._S1_bc01__testmultiplegenomes.RAST.CDS.1072.
- ATP + H+ + R 5 Phosphomevalonate → ADP + R 5 Diphosphomevalonate in the cytosol. ATP R 5 phosphomevalonate phosphotransferase (EC 2.7.4.2), encoded by Flavobacterium_sp._S1_bc01__testmultiplegenomes.RAST.CDS.1107.
- ATP + R 5 Diphosphomevalonate → ADP + Phosphate + CO2 + Isopentenyl diphosphate in the cytosol. ATP R 5 diphosphomevalonate carboxy lyase adding ATP isopentenyl diphosphate forming (EC 4.1.1.33), encoded by Flavobacterium_sp._S1_bc01__testmultiplegenomes.RAST.CDS.1105.
- Isopentenyl diphosphate ⇌ Dimethylallyl diphosphate in the cytosol. Isopentenyl diphosphate delta3 delta2 isomerase (EC 5.3.3.2), encoded by Flavobacterium_sp._S1_bc01__testmultiplegenomes.RAST.CDS.712.
- Isopentenyl diphosphate + Dimethylallyl diphosphate → H+ + Diphosphate + Geranyl diphosphate in the cytosol. GPPSYN RXN (EC 2.5.1.1), encoded by unknown gene.
- Isopentenyl diphosphate + Geranyl diphosphate → H+ + Diphosphate + Farnesyl diphosphate in the cytosol. Geranyl diphosphate isopentenyl diphosphate geranyltrans transferase (EC 2.5.1.10), encoded by unknown gene.
- Isopentenyl diphosphate + Farnesyl diphosphate → H+ + Diphosphate + Geranylgeranyl diphosphate in the cytosol. trans trans Farnesyl diphosphate isopentenyl diphosphate farnesyltranstransferase (EC 2.5.1.29), encoded by Flavobacterium_sp._S1_bc01__testmultiplegenomes.RAST.CDS.1245.
- 4 Isopentenyl diphosphate + Farnesyl diphosphate → 4 H+ + 4 Diphosphate + All-trans-Heptaprenyl diphosphate in the cytosol. 2E 6E farnesyl diphosphate isopentenyl diphosphate farnesyltranstransferase adding 4 isopentenyl units (EC 2.5.1.30), encoded by unknown gene.
- 7 Isopentenyl diphosphate + Trans,trans,cis-Geranylgeranyl diphosphate → 7 H+ + 7 Diphosphate + Undecaprenyl diphosphate in the cytosol. 2E 6E farnesyl diphosphate isopentenyl diphosphate cistransferase adding 8 isopentenyl units (EC 2.5.1.31), encoded by unknown gene.

Genes: Flavobacterium_sp._S1_bc01__testmultiplegenomes.RAST.CDS.1105, Flavobacterium_sp._S1_bc01__testmultiplegenomes.RAST.CDS.712, Flavobacterium_sp._S1_bc01__testmultiplegenomes.RAST.CDS.1245, Flavobacterium_sp._S1_bc01__testmultiplegenomes.RAST.CDS.1071, Flavobacterium_sp._S1_bc01__testmultiplegenomes.RAST.CDS.1072, Flavobacterium_sp._S1_bc01__testmultiplegenomes.RAST.CDS.1107